Type III secretion system in Nitratifractor salsuginis DSM 16511

Genome GCF_000186245.1 (Campylobacterota); 1 of 37 orthologous groups present.

- MltE, Lytic murein transglycosylase or regulatory protein (may contain LysM/invasin domain), includes type III secretion system proteins IagB/IpgF/YsaH (COG0741): NITSA_RS04780 (WP_013553891.1, 399 aa), NITSA_RS10905 (WP_013554258.1, 513 aa)
Not found in this genome: FlgN (COG3418), LcrH (COG6021), LcrQ (COG6030), SctA (COG6009), SctB (COG6010), SctD (COG6011), SctE (COG5613), SctF (COG6012), SctG (COG3126), SctI (COG6013), SctJ (COG4669), SctK (COG6014), SctL (COG1317), SctN (COG1157), SctO (COG6015), SctP (COG6016), SctQ (COG1886), SctR (COG4790), SctS (COG4794), SctT (COG4791), SctU (COG4792), SctV (COG4789), SctW (COG6017), SycN (COG6023), TyeA (COG6024), YlqH (COG2257), YopE (COG6025), YopH (COG5599), YopM (COG4886), YopP (COG6026), YopR (COG6028), YopT (COG6029), YscB (COG6020), YscE (COG6019), YscG (COG6018), YscX (COG6022)
